Clusters of the STRING functional association network
Organism: Citrus x clementina
Each line gives the genes, then the name.

V4RGK0_9ROSI, V4RHH0_9ROSI, V4SDC4_9ROSI, V4SUX6_9ROSI, V4SWQ8_9ROSI, V4T4F1_9ROSI, V4T6U9_9ROSI, V4TDY3_9ROSI, V4TH65_9ROSI, V4TM13_9ROSI, V4TR49_9ROSI, V4UPB5_9ROSI, V4UXQ5_9ROSI -> Mixed, incl. Dirigent protein, and Ferric reductase NAD binding domain
V4RHH0_9ROSI, V4T4F1_9ROSI, V4T6U9_9ROSI, V4TM13_9ROSI, V4UPB5_9ROSI -> Mixed, incl. Protein of unknown function DUF2921, and Dirigent protein
V4S0C9_9ROSI, V4S347_9ROSI, V4SFX3_9ROSI, V4TF62_9ROSI, V4TJ03_9ROSI, V4TRU1_9ROSI, V4TWX6_9ROSI, V4U3C5_9ROSI, V4U669_9ROSI, V4V0V4_9ROSI, V4VIU5_9ROSI -> Mixed, incl. Myb/SANT-like domain, and Shugoshin, plant
V4SFX3_9ROSI, V4TRU1_9ROSI, V4TWX6_9ROSI, V4U3C5_9ROSI, V4U669_9ROSI, V4VIU5_9ROSI -> Mixed, incl. Shugoshin, plant, and FCERI mediated MAPK activation
V4RT68_9ROSI, V4RV09_9ROSI, V4RZJ3_9ROSI, V4S1U4_9ROSI, V4S7V0_9ROSI, V4S9K6_9ROSI, V4SBX7_9ROSI, V4SD88_9ROSI, V4SIC3_9ROSI, V4SKS4_9ROSI, V4SLP6_9ROSI, V4SM55_9ROSI, V4SQX3_9ROSI, V4SSC9_9ROSI, V4SVX5_9ROSI, V4SVY1_9ROSI, V4SYG1_9ROSI, V4TBB5_9ROSI, V4TCB2_9ROSI, V4TDE2_9ROSI, V4TFK8_9ROSI, V4TG01_9ROSI, V4TG56_9ROSI, V4TGK9_9ROSI, V4TKS2_9ROSI, V4TL35_9ROSI, V4U0K7_9ROSI, V4U352_9ROSI, V4U4L5_9ROSI, V4U4R7_9ROSI, V4U4V9_9ROSI, V4U5C5_9ROSI, V4U6G3_9ROSI, V4UKK5_9ROSI, V4UP42_9ROSI, V4VUZ8_9ROSI, V4VWA3_9ROSI, V4VY04_9ROSI, V4W7U7_9ROSI, V4WF86_9ROSI -> Mixed, incl. Response to photooxidative stress, and Domain unknown function DUF295
V4RT68_9ROSI, V4RV09_9ROSI, V4RZJ3_9ROSI, V4S1U4_9ROSI, V4S7V0_9ROSI, V4SBX7_9ROSI, V4SD88_9ROSI, V4SIC3_9ROSI, V4SKS4_9ROSI, V4SLP6_9ROSI, V4SQX3_9ROSI, V4SSC9_9ROSI, V4SVX5_9ROSI, V4SVY1_9ROSI, V4SYG1_9ROSI, V4TBB5_9ROSI, V4TFK8_9ROSI, V4TG56_9ROSI, V4TGK9_9ROSI, V4TKS2_9ROSI, V4U0K7_9ROSI, V4U4L5_9ROSI, V4U4R7_9ROSI, V4U4V9_9ROSI, V4U5C5_9ROSI, V4U6G3_9ROSI, V4UKK5_9ROSI, V4UP42_9ROSI, V4VUZ8_9ROSI, V4VWA3_9ROSI, V4VY04_9ROSI, V4W7U7_9ROSI, V4WF86_9ROSI -> Mixed, incl. Response to photooxidative stress, and Domain unknown function DUF295
V4RT68_9ROSI, V4S1U4_9ROSI, V4S7V0_9ROSI, V4SD88_9ROSI, V4SIC3_9ROSI, V4SKS4_9ROSI, V4SLP6_9ROSI, V4SQX3_9ROSI, V4SSC9_9ROSI, V4SVX5_9ROSI, V4SVY1_9ROSI, V4SYG1_9ROSI, V4TBB5_9ROSI, V4TFK8_9ROSI, V4TG56_9ROSI, V4TKS2_9ROSI, V4U0K7_9ROSI, V4U4V9_9ROSI, V4U5C5_9ROSI, V4U6G3_9ROSI, V4VUZ8_9ROSI, V4VWA3_9ROSI, V4W7U7_9ROSI, V4WF86_9ROSI -> Mixed, incl. Response to photooxidative stress, and Domain unknown function DUF295
V4RT68_9ROSI, V4S1U4_9ROSI, V4S7V0_9ROSI, V4SD88_9ROSI, V4SQX3_9ROSI, V4SVX5_9ROSI, V4SYG1_9ROSI, V4TFK8_9ROSI, V4TG56_9ROSI, V4TKS2_9ROSI, V4U0K7_9ROSI, V4U4V9_9ROSI, V4U5C5_9ROSI, V4U6G3_9ROSI, V4VUZ8_9ROSI, V4VWA3_9ROSI, V4W7U7_9ROSI, V4WF86_9ROSI -> Response to photooxidative stress, and Domain unknown function DUF295
V4SMC9_9ROSI, V4SW36_9ROSI, V4SXB3_9ROSI, V4TC30_9ROSI, V4UNY2_9ROSI -> Spliceosome conformational change to release U4 (or U4atac) and U1 (or U11), and Dim1 family
V4RT68_9ROSI, V4S7V0_9ROSI, V4SD88_9ROSI, V4U0K7_9ROSI, V4U4V9_9ROSI, V4U6G3_9ROSI, V4VWA3_9ROSI, V4W7U7_9ROSI -> Mixed, incl. Domain unknown function DUF295, and Anaerobic respiration
V4SYG1_9ROSI, V4TFK8_9ROSI, V4TG56_9ROSI, V4TKS2_9ROSI, V4VUZ8_9ROSI, V4WF86_9ROSI -> Mixed, incl. EDS1-like, and Domain unknown function DUF295
V4RV09_9ROSI, V4RZJ3_9ROSI, V4SBX7_9ROSI, V4U4L5_9ROSI, V4U4R7_9ROSI, V4UP42_9ROSI, V4VY04_9ROSI -> Mixed, incl. Phosphatidylinositol-glycan biosynthesis class X protein, and Glycine rich protein
V4SM55_9ROSI, V4TDE2_9ROSI, V4TG01_9ROSI, V4TL35_9ROSI, V4U352_9ROSI -> At3g27210-like, and Domain of unknown function DUF4220
V4S192_9ROSI, V4S488_9ROSI, V4SAY5_9ROSI, V4SAY8_9ROSI, V4SCE5_9ROSI, V4SKZ3_9ROSI, V4SM44_9ROSI, V4SQX8_9ROSI, V4SS04_9ROSI, V4SU46_9ROSI, V4SVW5_9ROSI, V4T587_9ROSI, V4T711_9ROSI, V4TEJ9_9ROSI, V4TFH1_9ROSI, V4TH12_9ROSI, V4THH2_9ROSI, V4TW09_9ROSI, V4U542_9ROSI, V4UNI5_9ROSI, V4UZ06_9ROSI, V4VJE1_9ROSI -> Mixed, incl. EDS1, EP domain, and Domain of unknown function DUF4220
V4S192_9ROSI, V4S488_9ROSI, V4SCE5_9ROSI, V4SKZ3_9ROSI, V4SM44_9ROSI, V4SS04_9ROSI, V4SVW5_9ROSI, V4T587_9ROSI, V4TEJ9_9ROSI, V4TFH1_9ROSI, V4TH12_9ROSI, V4THH2_9ROSI, V4TW09_9ROSI, V4U542_9ROSI, V4UNI5_9ROSI, V4UZ06_9ROSI, V4VJE1_9ROSI -> Mixed, incl. Domain of unknown function DUF4220, and LURP-one-related
V4S488_9ROSI, V4SM44_9ROSI, V4SS04_9ROSI, V4SVW5_9ROSI, V4T587_9ROSI, V4TFH1_9ROSI, V4THH2_9ROSI, V4TW09_9ROSI, V4U542_9ROSI, V4UNI5_9ROSI, V4UZ06_9ROSI -> Mostly uncharacterized, incl. PTM/DIR17-like, Tudor domain, and EDS1-like
V4SS04_9ROSI, V4TFH1_9ROSI, V4TW09_9ROSI, V4UNI5_9ROSI, V4UZ06_9ROSI -> Mixed, incl. F-box-like, and Protein of unknown function DUF761, plant
V4S5F5_9ROSI, V4TF59_9ROSI, V4TJG4_9ROSI, V4TPV6_9ROSI, V4VEN8_9ROSI -> PRP1 splicing factor, N-terminal, and mRNA cis splicing, via spliceosome
V4SLE4_9ROSI, V4SX68_9ROSI, V4UAN0_9ROSI, V4UIH4_9ROSI, V4VYT5_9ROSI, V4VZI9_9ROSI -> Mixed, incl. Domain of unknown function DUF4220, and Mitochondrial termination factor repeats
V4RJ76_9ROSI, V4SKY8_9ROSI, V4SQY0_9ROSI, V4TF61_9ROSI, V4TH83_9ROSI, V4TJ41_9ROSI, V4TMJ8_9ROSI, V4U4C4_9ROSI, V4UCX0_9ROSI, V4UEK1_9ROSI, V4UH85_9ROSI, V4UPA6_9ROSI -> Mixed, incl. Protein of unknown function (DUF1645), and Domain of unknown function DUF4220
V4SKY8_9ROSI, V4SQY0_9ROSI, V4TJ41_9ROSI, V4TMJ8_9ROSI, V4U4C4_9ROSI, V4UCX0_9ROSI -> Mixed, incl. Domain of unknown function DUF4220, and Protein of unknown function DUF1639
V4RY88_9ROSI, V4SNF7_9ROSI, V4T1I8_9ROSI, V4T704_9ROSI, V4TCM1_9ROSI, V4TF74_9ROSI, V4THX2_9ROSI, V4VC12_9ROSI, V4VDJ2_9ROSI, V4VTQ2_9ROSI -> Mixed, incl. Protein of unknown function DUF674, and Transport of virus in multicellular host
V4RY88_9ROSI, V4T1I8_9ROSI, V4T704_9ROSI, V4TF74_9ROSI, V4THX2_9ROSI -> Mixed, incl. Transport of virus in multicellular host, and Protein of unknown function DUF674
V4RFA9_9ROSI, V4RI37_9ROSI, V4RYB4_9ROSI, V4RYR0_9ROSI, V4S1R0_9ROSI, V4S3E4_9ROSI, V4S3Y0_9ROSI, V4S7E2_9ROSI, V4S838_9ROSI, V4S896_9ROSI, V4SCD0_9ROSI, V4SCD1_9ROSI, V4SH27_9ROSI, V4SKW5_9ROSI, V4SMK2_9ROSI, V4SP98_9ROSI, V4SS83_9ROSI, V4STK4_9ROSI, V4SU38_9ROSI, V4SU50_9ROSI, V4T055_9ROSI, V4T183_9ROSI, V4T1B3_9ROSI, V4T1M3_9ROSI, V4T1X6_9ROSI, V4T3W8_9ROSI, V4T4V8_9ROSI, V4T537_9ROSI, V4TG84_9ROSI, V4TIX7_9ROSI, V4TJQ6_9ROSI, V4TK66_9ROSI, V4TLD8_9ROSI, V4TQM5_9ROSI, V4TTQ8_9ROSI, V4TY56_9ROSI, V4U002_9ROSI, V4U1R3_9ROSI, V4U2S1_9ROSI, V4U6P9_9ROSI, V4U955_9ROSI, V4U9M2_9ROSI, V4UD57_9ROSI, V4UF47_9ROSI, V4UH58_9ROSI, V4UIY2_9ROSI, V4UMD3_9ROSI, V4UQM2_9ROSI, V4UQX9_9ROSI, V4UTR0_9ROSI, V4V486_9ROSI, V4V723_9ROSI, V4VRA0_9ROSI, V4VT83_9ROSI, V4W798_9ROSI, V4W9X0_9ROSI, V4WH88_9ROSI, V4WHR6_9ROSI -> Mostly uncharacterized, incl. PORR family, and Group II intron splicing
V4RI37_9ROSI, V4RYB4_9ROSI, V4RYR0_9ROSI, V4S1R0_9ROSI, V4S3E4_9ROSI, V4S3Y0_9ROSI, V4S7E2_9ROSI, V4S838_9ROSI, V4S896_9ROSI, V4SCD0_9ROSI, V4SCD1_9ROSI, V4SH27_9ROSI, V4SKW5_9ROSI, V4SMK2_9ROSI, V4SP98_9ROSI, V4SS83_9ROSI, V4STK4_9ROSI, V4SU38_9ROSI, V4SU50_9ROSI, V4T055_9ROSI, V4T1B3_9ROSI, V4T1M3_9ROSI, V4T1X6_9ROSI, V4T3W8_9ROSI, V4T4V8_9ROSI, V4T537_9ROSI, V4TG84_9ROSI, V4TIX7_9ROSI, V4TK66_9ROSI, V4TLD8_9ROSI, V4TQM5_9ROSI, V4TTQ8_9ROSI, V4TY56_9ROSI, V4U002_9ROSI, V4U1R3_9ROSI, V4U6P9_9ROSI, V4U955_9ROSI, V4U9M2_9ROSI, V4UD57_9ROSI, V4UF47_9ROSI, V4UH58_9ROSI, V4UIY2_9ROSI, V4UMD3_9ROSI, V4UQM2_9ROSI, V4UQX9_9ROSI, V4UTR0_9ROSI, V4V723_9ROSI, V4VRA0_9ROSI, V4VT83_9ROSI, V4W9X0_9ROSI, V4WH88_9ROSI, V4WHR6_9ROSI -> Mostly uncharacterized, incl. PORR family, and Group II intron splicing
V4RI37_9ROSI, V4RYB4_9ROSI, V4RYR0_9ROSI, V4S1R0_9ROSI, V4S3Y0_9ROSI, V4S7E2_9ROSI, V4S838_9ROSI, V4S896_9ROSI, V4SCD0_9ROSI, V4SCD1_9ROSI, V4SH27_9ROSI, V4SKW5_9ROSI, V4SMK2_9ROSI, V4SP98_9ROSI, V4SS83_9ROSI, V4STK4_9ROSI, V4SU38_9ROSI, V4SU50_9ROSI, V4T055_9ROSI, V4T1B3_9ROSI, V4T1M3_9ROSI, V4T1X6_9ROSI, V4T3W8_9ROSI, V4T4V8_9ROSI, V4T537_9ROSI, V4TG84_9ROSI, V4TQM5_9ROSI, V4TTQ8_9ROSI, V4TY56_9ROSI, V4U002_9ROSI, V4U1R3_9ROSI, V4U6P9_9ROSI, V4U955_9ROSI, V4UF47_9ROSI, V4UH58_9ROSI, V4UIY2_9ROSI, V4UMD3_9ROSI, V4UQM2_9ROSI, V4UQX9_9ROSI, V4UTR0_9ROSI, V4V723_9ROSI, V4VRA0_9ROSI, V4VT83_9ROSI, V4W9X0_9ROSI, V4WH88_9ROSI -> Mostly uncharacterized, incl. PORR family, and Group II intron splicing
V4RYR0_9ROSI, V4S1R0_9ROSI, V4S3Y0_9ROSI, V4S7E2_9ROSI, V4S896_9ROSI, V4SCD0_9ROSI, V4SCD1_9ROSI, V4SH27_9ROSI, V4SKW5_9ROSI, V4SS83_9ROSI, V4STK4_9ROSI, V4SU38_9ROSI, V4SU50_9ROSI, V4T1B3_9ROSI, V4T1M3_9ROSI, V4T1X6_9ROSI, V4T4V8_9ROSI, V4TQM5_9ROSI, V4TTQ8_9ROSI, V4TY56_9ROSI, V4U002_9ROSI, V4U6P9_9ROSI, V4UF47_9ROSI, V4UH58_9ROSI, V4UQM2_9ROSI, V4UQX9_9ROSI, V4UTR0_9ROSI, V4V723_9ROSI, V4VRA0_9ROSI, V4WH88_9ROSI -> Mixed, incl. PORR family, and Group II intron splicing
V4RYR0_9ROSI, V4S3Y0_9ROSI, V4S7E2_9ROSI, V4S896_9ROSI, V4SCD0_9ROSI, V4SCD1_9ROSI, V4SH27_9ROSI, V4SKW5_9ROSI, V4SS83_9ROSI, V4SU38_9ROSI, V4SU50_9ROSI, V4T1M3_9ROSI, V4T1X6_9ROSI, V4T4V8_9ROSI, V4TQM5_9ROSI, V4TTQ8_9ROSI, V4TY56_9ROSI, V4U002_9ROSI, V4U6P9_9ROSI, V4UF47_9ROSI, V4UH58_9ROSI, V4UTR0_9ROSI, V4V723_9ROSI, V4VRA0_9ROSI, V4WH88_9ROSI -> Mixed, incl. PORR family, and Group II intron splicing
V4RYR0_9ROSI, V4S7E2_9ROSI, V4SCD0_9ROSI, V4SH27_9ROSI, V4SS83_9ROSI, V4SU38_9ROSI, V4SU50_9ROSI, V4T1M3_9ROSI, V4T1X6_9ROSI, V4TQM5_9ROSI, V4TY56_9ROSI, V4U6P9_9ROSI, V4UF47_9ROSI, V4UH58_9ROSI, V4V723_9ROSI, V4VRA0_9ROSI, V4WH88_9ROSI -> Mixed, incl. Group II intron splicing, and MCAfunc domain
V4S7E2_9ROSI, V4SS83_9ROSI, V4SU50_9ROSI, V4T1M3_9ROSI, V4T1X6_9ROSI, V4TY56_9ROSI, V4U6P9_9ROSI, V4UF47_9ROSI, V4UH58_9ROSI, V4VRA0_9ROSI, V4WH88_9ROSI -> Mixed, incl. MCAfunc domain, and Xylan biosynthetic process
V4SS83_9ROSI, V4SU50_9ROSI, V4T1M3_9ROSI, V4U6P9_9ROSI, V4VRA0_9ROSI, V4WH88_9ROSI -> Mixed, incl. Extrinsic component of plasma membrane, and Xylan biosynthetic process
V4RYR0_9ROSI, V4SCD0_9ROSI, V4SH27_9ROSI, V4SU38_9ROSI, V4TQM5_9ROSI, V4V723_9ROSI -> Mixed, incl. Protein THYLAKOID ASSEMBLY 8-like, and Intron splicing facilitator CRS1/CFM2/CFM3
V4S896_9ROSI, V4SCD1_9ROSI, V4SKW5_9ROSI, V4T4V8_9ROSI, V4TTQ8_9ROSI -> Mixed, incl. Munc13 homology 1, and CRM domain-containing protein At3g25440-like
V4S1R0_9ROSI, V4STK4_9ROSI, V4T1B3_9ROSI, V4UQM2_9ROSI, V4UQX9_9ROSI -> Mixed, incl. Transcription factor IBH1-like, and Cystatin-like domain
V4RI37_9ROSI, V4RYB4_9ROSI, V4S838_9ROSI, V4SMK2_9ROSI, V4SP98_9ROSI, V4T3W8_9ROSI, V4T537_9ROSI, V4TG84_9ROSI, V4U1R3_9ROSI, V4U955_9ROSI, V4UIY2_9ROSI, V4UMD3_9ROSI, V4VT83_9ROSI, V4W9X0_9ROSI -> Mostly uncharacterized, incl. Protein of unknown function (DUF740), and BAG family molecular chaperone regulator 5/6/7/8
V4S838_9ROSI, V4SMK2_9ROSI, V4SP98_9ROSI, V4U1R3_9ROSI, V4U955_9ROSI, V4VT83_9ROSI, V4W9X0_9ROSI -> Mixed, incl. Protein of unknown function (DUF740), and BAG family molecular chaperone regulator 5/6/7/8
V4S8Q9_9ROSI, V4SNK1_9ROSI, V4TQI2_9ROSI, V4VGM4_9ROSI, V4W457_9ROSI -> U4/U6 small nuclear ribonucleoprotein Prp31, and Cyclosporin A binding
V4S3E4_9ROSI, V4TIX7_9ROSI, V4TK66_9ROSI, V4TLD8_9ROSI, V4WHR6_9ROSI -> Mixed, incl. Starch grain, and Leucine-rich repeat - CC (cysteine-containing) subfamily
V4RFA9_9ROSI, V4T183_9ROSI, V4TJQ6_9ROSI, V4U2S1_9ROSI, V4V486_9ROSI, V4W798_9ROSI -> Mixed, incl. Cleavage inducing molecular chaperone, and Glycine-rich domain-containing protein-like
V4S153_9ROSI, V4SC00_9ROSI, V4SM26_9ROSI, V4SQ79_9ROSI, V4SRG0_9ROSI, V4SVP9_9ROSI, V4SYF3_9ROSI, V4SZT0_9ROSI, V4TBH9_9ROSI, V4U3P6_9ROSI, V4U4U0_9ROSI, V4U8X0_9ROSI, V4UIR0_9ROSI, V4UIY8_9ROSI, V4UKW4_9ROSI, V4UP11_9ROSI, V4UQH2_9ROSI, V4UU84_9ROSI, V4VP48_9ROSI, V4VUN3_9ROSI, V4WH93_9ROSI -> Mostly uncharacterized, incl. LAZY family, and LURP-one-related
